Organism: Daucus carota
Source: MapMan bin assignment (PLAZA 5.0)

Genes assigned to this bin (1):
- DCAR_002228

MapMan bin: Protein modification > lipidation > glycophosphatidylinositol (GPI) anchor addition > GPI pre-assembly > GPI N-acetylglucosamine transferase complex > component PIG-C
Identifier: 18.3.4.1.1.2
Parent bin: Protein modification > lipidation > glycophosphatidylinositol (GPI) anchor addition > GPI pre-assembly > GPI N-acetylglucosamine transferase complex
